Pathway: Sulfur relay system - Kroppenstedtia eburnea
KEGG pathway keb04122
Organism: Kroppenstedtia eburnea (Prokaryotes > Bacteria > Bacilli > Kroppenstedtia)
Derived from the reference map by orthology, which does not show that the pathway is active here.
Class: Genetic Information Processing > Folding, sorting and degradation

Ubiquitin and ubiquitin-like proteins (Ubls) are signalling messengers that control many cellular functions, such as cell proliferation, apoptosis, and DNA repair. It is suggested that Ub-protein modification evolved from prokaryotic sulfurtransfer systems. Molybdenum cofactor (Moco) and thiamin are sulfur-containing cofactors whose biosynthesis includes a key sulfur transfer step that uses unique sulfur carrier proteins, MoaD and ThiS. Ubiquitin, MoaD, and ThiS are all structurally related proteins whose C-termini are activated through adenylation by homologous E1-like enzymes. s2T biosynthesis may share similar chemistry with Moco and thiamin synthesis. In Saccharomyces cerevisiae, Urm1 and Uba4 function as part of a ubl protein conjugation system, though they have sequence homology to bacterial sulfur-transfer enzymes and the ability to function in sulfur transfer.

[Interactions and regulation (reference wiring, genes placed by orthology)]
GXN75_11840 [iscS]/GXN75_13425 [iscS]/GXN75_14870 [iscS] activates GXN75_03795 [TST].
GXN75_11840 [iscS]/GXN75_13425 [iscS]/GXN75_14870 [iscS] activates GXN75_03800 [tusA]/GXN75_03825 [tusA].
moaD binds GXN75_01920 [moeB].
moaD activates moaD.
GXN75_11840 [iscS]/GXN75_13425 [iscS]/GXN75_14870 [iscS] activates GXN75_01920 [moeB].
GXN75_11840 [iscS]/GXN75_13425 [iscS]/GXN75_14870 [iscS] activates thiI.

[Genes]
GXN75_11840: cysteine desulfurase [K04487; EC 2.8.1.7]
GXN75_13425: cysteine desulfurase [K04487; EC 2.8.1.7]
GXN75_14870: cysteine desulfurase [K04487; EC 2.8.1.7]
GXN75_03795: sulfurtransferase [K01011; EC 2.8.1.1, 2.8.1.2]
GXN75_03800: sulfurtransferase TusA family protein [K04085; EC 2.8.1.-]
GXN75_03825: sulfurtransferase TusA family protein [K04085; EC 2.8.1.-]
mnmA (GXN75_14955): tRNA 2-thiouridine(34) synthase MnmA [K00566; EC 2.8.1.13]
moaA (GXN75_01950): GTP 3',8-cyclase MoaA [K03639; EC 4.1.99.22]
moaD (GXN75_01925): molybdopterin converting factor subunit 1 [K21142; EC 2.8.1.12]
GXN75_01920: thiazole biosynthesis adenylyltransferase ThiF [K21029; EC 2.7.7.80]
moaC (GXN75_01955): cyclic pyranopterin monophosphate synthase MoaC [K03637; EC 4.6.1.17]
GXN75_01960: MogA/MoaB family molybdenum cofactor biosynthesis protein [K03831; EC 2.7.7.75]
thiI (GXN75_11835): tRNA 4-thiouridine(8) synthase ThiI [K03151; EC 2.8.1.4]
thiS (GXN75_12160): sulfur carrier protein ThiS [K03154]
